Path2Models BMID000000141715: Novobiocin biosynthesis
Organism: Caldicellulosiruptor owensensis (strain ATCC 700167 / DSM 13100 / OL)
2 reactions and 5 genes.
The model assigns no subsystems; reactions are grouped by the KEGG pathway of their KEGG reaction, so a group may be only a fragment of its pathway. Arrows are two-way because the pipeline did not curate directions.

1. L-tyrosine:2-oxoglutarate aminotransferase, EC 2.6.1.1, 2.6.1.5, 2.6.1.57, 2.6.1.9
   2-oxoglutarate + L-tyrosine zwitterion ⇌ 3-(4-hydroxyphenyl)pyruvate + L-glutamate  (intracellular)
   Genes: Calow_0943 or Calow_0693 or Calow_1256

2. Prephenate:NAD+ oxidoreductase(decarboxylating), EC 1.3.1.12, 1.3.1.43, 1.3.1.52
   prephenate + NAD(+) ⇌ NADH(2-) + CO(2) + 3-(4-hydroxyphenyl)pyruvate  (intracellular)
   Genes: Calow_0691 or MetaCyc_GHVV_705_MONOMER